Pyridoxal 5'-phosphate biosynthesis in Streptomyces laurentii

Class: Cofactor biosynthesis. Proteins placed by automatic annotation (unreviewed entries).

Member: pyridoxal 5'-phosphate synthase (glutamine hydrolyzing) (EC 4.3.3.6). Genes: pdxS (SLA_1019, A0A160NWB3)
  aldehydo-D-ribose 5-phosphate + D-glyceraldehyde 3-phosphate + L-glutamine = pyridoxal 5'-phosphate + L-glutamate + phosphate + 3 H2O + H(+) [RHEA:31507]
Member: pyridoxal 5'-phosphate synthase (glutamine hydrolyzing) (EC 4.3.3.6); glutaminase (EC 3.5.1.2). Genes: pdxT (SLA_1018, A0A160NTY3)
  aldehydo-D-ribose 5-phosphate + D-glyceraldehyde 3-phosphate + L-glutamine = pyridoxal 5'-phosphate + L-glutamate + phosphate + 3 H2O + H(+) [RHEA:31507]
  L-glutamine + H2O = L-glutamate + NH4(+) [RHEA:15889]
